A KEGG organism pathway
Organism: Advenella mimigardefordensis (Prokaryotes > Bacteria > Betaproteobacteria > Advenella)
Projected from a reference pathway through KEGG orthologs, so not all of it need apply to this organism.

Reactions
* 2,5-Dichloro-carboxymethylenebut-2-en-4-olide => 2,5-Dichloro-4-oxohex-2-enedioate. 2,5-Dichloro-carboxymethylenebut-2-en-4-olide + H2O <=> 2,5-Dichloro-4-oxohex-2-enedioate (R06835, EC 3.1.1.45). Catalysed by carboxymethylenebutenolidase: MIM_c08130, MIM_c27340.
* Chloroacetic acid => Glycolate. Chloroacetic acid + H2O <=> Glycolate + Hydrochloric acid (R05287, EC 3.8.1.2, 3.8.1.3). Catalysed by 2-haloacid dehalogenase: MIM_c13590; haloacetate dehalogenase: MIM_c40530.
* cis-2-Chloro-4-carboxymethylenebut-2-en-1,4-olide => 2-Chloromaleylacetate. cis-2-Chloro-4-carboxymethylenebut-2-en-1,4-olide + H2O <=> 2-Chloromaleylacetate (R05511, EC 3.1.1.45). Catalysed by carboxymethylenebutenolidase: MIM_c08130, MIM_c27340.
* trans-4-Carboxymethylenebut-2-en-4-olide => 2-Maleylacetate. trans-4-Carboxymethylenebut-2-en-4-olide + H2O <=> 2-Maleylacetate (R06838, EC 3.1.1.45). Catalysed by carboxymethylenebutenolidase: MIM_c08130, MIM_c27340.
* 4-Chlorocatechol => 3-Chloro-cis,cis-muconate. 4-Chlorocatechol + Oxygen <=> 3-Chloro-cis,cis-muconate (R04258, EC 1.13.11.1). Catalysed by catechol 1,2-dioxygenase: catA (MIM_c31560).
* cis-4-Carboxymethylenebut-2-en-4-olide => 2-Maleylacetate. cis-4-Carboxymethylenebut-2-en-4-olide + H2O <=> 2-Maleylacetate (R03893, EC 3.1.1.45). Catalysed by carboxymethylenebutenolidase: MIM_c08130, MIM_c27340.
* 3-Chloro-cis,cis-muconate => Protoanemonin. 3-Chloro-cis,cis-muconate <=> Protoanemonin + Hydrochloric acid + CO2 (R05390, EC 5.5.1.1). Catalysed by muconate cycloisomerase: catB (MIM_c30880).
* Protoanemonin => cis-Acetylacrylate. Protoanemonin + H2O <=> cis-Acetylacrylate (R05510, EC 3.1.1.45). Catalysed by carboxymethylenebutenolidase: MIM_c08130, MIM_c27340.
* Tetrachlorocatechol => Tetrachloro-cis,cis-muconate. Tetrachlorocatechol + Oxygen <=> Tetrachloro-cis,cis-muconate (R09134, EC 1.13.11.1). Catalysed by catechol 1,2-dioxygenase: catA.
* 2,3,5-Trichlorodienelactone => 2,3,5-Trichloromaleylacetate. 2,3,5-Trichlorodienelactone + H2O <=> 2,3,5-Trichloromaleylacetate (R09136, EC 3.1.1.45). Catalysed by carboxymethylenebutenolidase: MIM_c08130, MIM_c27340.

This pathway is Chlorocyclohexane and chlorobenzene degradation - Advenella mimigardefordensis.
KEGG pathway amim00361
Class: Metabolism > Xenobiotics biodegradation and metabolism
